Butanoate metabolism in Okibacterium fritillariae VKM Ac 2059
Subsystem of EMBL GEMs Okibacterium fritillariae VKM Ac 2059, a genome-scale metabolic model of Okibacterium fritillariae VKM Ac 2059. It holds 3 reactions and 2 genes.
The model file names no subsystems; reactions are grouped by the subsystem or pathway that their identifiers have in BiGG, VMH, KEGG or MetaCyc, so a group may be only a fragment of its pathway.

1. Acetoin dehydrogenase, EC 1.1.1.303
   Nicotinamide adenine dinucleotide + R Acetoin → H+ + Nicotinamide adenine dinucleotide - reduced + Diacetyl  (cytosol)
   Genes: WP_079726741.1

2. Acetoin dehydrogenase
   Nicotinamide adenine dinucleotide phosphate + R Acetoin → H+ + Nicotinamide adenine dinucleotide phosphate - reduced + Diacetyl  (cytosol)
   Genes: WP_079726741.1

3. HCO3 equilibration reaction, EC 4.2.1.1
   CO2 + H2O ⇌ H+ + Bicarbonate  (cytosol)
   Genes: WP_079727190.1 (can also be spontaneous)

Genes: WP_079726741.1, WP_079727190.1